Pyruvate metabolism in Salinispora tropica CNB 440
Subsystem of EMBL GEMs Salinispora tropica CNB 440, a genome-scale metabolic model of Salinispora tropica CNB 440. It holds 10 reactions and 9 genes.
The model file names no subsystems; reactions are grouped by the subsystem or pathway that their identifiers have in BiGG, VMH, KEGG or MetaCyc, so a group may be only a fragment of its pathway.

1. Acetate kinase, EC 2.7.2.15
   Acetate + ATP <-> Acetyl phosphate + ADP  (cytosol)
   Genes: WP_012014899.1

2. Phosphotransacetylase, EC 2.3.1.8
   Acetyl-CoA + Phosphate <-> Acetyl phosphate + CoA  (cytosol)
   Genes: WP_012014898.1

3. Acetyl-CoA synthetase, EC 6.2.1.1
   Acetate + ATP + CoA -> Acetyl-CoA + AMP + Diphosphate  (cytosol)
   Genes: WP_011904848.1 or WP_026275841.1

4. Acetaldehyde dehydrogenase (acetylating), EC 1.2.1.10
   Acetaldehyde + CoA + NAD+ <-> Acetyl-CoA + H+ + NADH  (cytosol)
   Genes: WP_012014732.1

5. D-Lactaldehyde NAD+ oxidoreductase (glutathione-formylating)
   Reduced glutathione + D-Lactaldehyde + NAD+ <-> H+ + (R)-S-Lactoylglutathione + NADH  (cytosol)
   Genes: WP_012014602.1

6. D-lactate dehydrogenase, EC 1.1.1.28
   D-Lactate + NAD+ <-> H+ + NADH + Pyruvate  (cytosol)
   Genes: WP_012014188.1

7. Pyruvate synthase
   CoA + 2 Flavodoxin semi oxidized + Pyruvate -> Acetyl-CoA + CO2 + 2 Flavodoxin reduced + H+  (cytosol)

8. Pyruvate decarboxylase, EC 4.1.1.1
   H+ + Pyruvate -> Acetaldehyde + CO2  (cytosol)
   Genes: WP_012013825.1

9. Alcohol dehydrogenase  reverse rxn  acetaldehyde   ethanol, EC 1.1.1.71
   Acetaldehyde + H+ + NADH -> Ethanol + NAD+  (cytosol)
   Genes: WP_012013948.1

10. Alcohol dehydrogenase (ethanol), EC 1.1.1.71
   Ethanol + NAD+ <-> Acetaldehyde + H+ + NADH  (cytosol)
   Genes: WP_012013825.1 or WP_012013948.1

Genes: WP_012014732.1, WP_012014899.1, WP_011904848.1, WP_026275841.1, WP_012013948.1, WP_012013825.1, WP_012014602.1, WP_012014188.1, WP_012014898.1